Organism: Aspergillus nomiae NRRL 13137. Proteins placed by automatic annotation (unreviewed entries).

Sub-pathway: glycerone phosphate from glycerol (oxidative route)
Step 2 of 2: glycerone kinase (EC 2.7.1.29); triokinase (EC 2.7.1.28). Genes: ANOM_007177 (A0A0L1J0G5)
  dihydroxyacetone + ATP = dihydroxyacetone phosphate + ADP + H(+) [RHEA:15773]
  D-glyceraldehyde + ATP = D-glyceraldehyde 3-phosphate + ADP + H(+) [RHEA:13941]

Pathway: glycerol fermentation (polyol metabolism) in Aspergillus nomiae NRRL 13137.
